A KEGG organism pathway
Organism: Algibacter luteus (Prokaryotes > Bacteria > Bacteroidota > Algibacter)
Derived from the reference map by orthology, which does not show that the pathway is active here.
Only part of this genome's gene assignments is listed here.

## Genes
groL (O5O44_14825): chaperonin GroEL [K04077; EC 5.6.1.7]
htpG (O5O44_12460): molecular chaperone HtpG [K04079]

This pathway is Integrated stress response (ISR) signaling pathway - Algibacter luteus.
KEGG pathway alut04156
Class: Cellular Processes > Cell growth and death
